Pathway: Fatty acid biosynthesis - Capnocytophaga ochracea
KEGG pathway coc00061
Organism: Capnocytophaga ochracea (Prokaryotes > Bacteria > Bacteroidota > Capnocytophaga)
Derived from the reference map by orthology, which does not show that the pathway is active here.
Only part of this genome's gene assignments is listed here.
Class: Metabolism > Lipid metabolism

Fatty acid biosynthesis, elongation (module M00083, complete in this genome)
(1) Acetyl-[acyl-carrier protein] + Malonyl-[acyl-carrier protein] => Acetoacetyl-[acp]. Acetyl-[acyl-carrier protein] + Malonyl-[acyl-carrier protein] <=> Acetoacetyl-[acp] + CO2 + Acyl-carrier protein (R04355, EC 2.3.1.179). Catalysed by 3-oxoacyl-[acyl-carrier-protein] synthase II: Coch_1320.
(2) Acetoacetyl-[acp] <=> (3R)-3-Hydroxybutanoyl-[acyl-carrier protein]. (3R)-3-Hydroxybutanoyl-[acyl-carrier protein] + NADP+ <=> Acetoacetyl-[acp] + NADPH + H+ (R04533, EC 1.1.1.100). Catalysed by 3-oxoacyl-[acyl-carrier protein] reductase: Coch_1048.
(3) (3R)-3-Hydroxybutanoyl-[acyl-carrier protein] <=> But-2-enoyl-[acyl-carrier protein]. (3R)-3-Hydroxybutanoyl-[acyl-carrier protein] <=> But-2-enoyl-[acyl-carrier protein] + H2O (R04428, EC 4.2.1.59). Catalysed by 3-hydroxyacyl-[acyl-carrier-protein] dehydratase: Coch_0545, Coch_1765; UDP-3-O-[3-hydroxymyristoyl] N-acetylglucosamine deacetylase / 3-hydroxyacyl-[acyl-carrier-protein] dehydratase: Coch_1756.
(4) But-2-enoyl-[acyl-carrier protein] <=> Butyryl-[acp]. Butyryl-[acp] + NAD+ <=> But-2-enoyl-[acyl-carrier protein] + NADH + H+ (R04429, EC 1.3.1.9). Catalysed by enoyl-[acyl-carrier protein] reductase I: Coch_1495; enoyl-[acyl-carrier protein] reductase II: Coch_0098. Alternatively: Butyryl-[acp] + NADP+ <=> But-2-enoyl-[acyl-carrier protein] + NADPH + H+ (R04430, EC 1.3.1.10). Catalysed by enoyl-[acyl-carrier protein] reductase I: Coch_1495.
(5) Butyryl-[acp] + Malonyl-[acyl-carrier protein] => 3-Oxohexanoyl-[acp]. Butyryl-[acp] + Malonyl-[acyl-carrier protein] <=> 3-Oxohexanoyl-[acp] + CO2 + Acyl-carrier protein (R04952, EC 2.3.1.179). Catalysed by 3-oxoacyl-[acyl-carrier-protein] synthase II: Coch_1320.
(6) 3-Oxohexanoyl-[acp] <=> (3R)-3-Hydroxyhexanoyl-[acyl-carrier protein]. (3R)-3-Hydroxyhexanoyl-[acyl-carrier protein] + NADP+ <=> 3-Oxohexanoyl-[acp] + NADPH + H+ (R04953, EC 1.1.1.100). Catalysed by 3-oxoacyl-[acyl-carrier protein] reductase: Coch_1048.
(7) (3R)-3-Hydroxyhexanoyl-[acyl-carrier protein] <=> trans-Hex-2-enoyl-[acp]. (3R)-3-Hydroxyhexanoyl-[acyl-carrier protein] <=> trans-Hex-2-enoyl-[acp] + H2O (R04954, EC 4.2.1.59). Catalysed by 3-hydroxyacyl-[acyl-carrier-protein] dehydratase: Coch_0545, Coch_1765; UDP-3-O-[3-hydroxymyristoyl] N-acetylglucosamine deacetylase / 3-hydroxyacyl-[acyl-carrier-protein] dehydratase: Coch_1756.
(8) trans-Hex-2-enoyl-[acp] <=> Hexanoyl-[acp]. Hexanoyl-[acp] + NAD+ <=> trans-Hex-2-enoyl-[acp] + NADH + H+ (R04955, EC 1.3.1.9). Catalysed by enoyl-[acyl-carrier protein] reductase I: Coch_1495; enoyl-[acyl-carrier protein] reductase II: Coch_0098. Alternatively: Hexanoyl-[acp] + NADP+ <=> trans-Hex-2-enoyl-[acp] + NADPH + H+ (R04956, EC 1.3.1.10). Catalysed by enoyl-[acyl-carrier protein] reductase I: Coch_1495.
(9) Hexanoyl-[acp] + Malonyl-[acyl-carrier protein] => 3-Oxooctanoyl-[acp]. Hexanoyl-[acp] + Malonyl-[acyl-carrier protein] <=> 3-Oxooctanoyl-[acp] + CO2 + Acyl-carrier protein (R04957, EC 2.3.1.179). Catalysed by 3-oxoacyl-[acyl-carrier-protein] synthase II: Coch_1320.
(10) 3-Oxooctanoyl-[acp] <=> (3R)-3-Hydroxyoctanoyl-[acyl-carrier protein]. (3R)-3-Hydroxyoctanoyl-[acyl-carrier protein] + NADP+ <=> 3-Oxooctanoyl-[acp] + NADPH + H+ (R04536, EC 1.1.1.100). Catalysed by 3-oxoacyl-[acyl-carrier protein] reductase: Coch_1048.
(11) (3R)-3-Hydroxyoctanoyl-[acyl-carrier protein] <=> trans-Oct-2-enoyl-[acp]. (3R)-3-Hydroxyoctanoyl-[acyl-carrier protein] <=> trans-Oct-2-enoyl-[acp] + H2O (R04537, EC 4.2.1.59). Catalysed by 3-hydroxyacyl-[acyl-carrier-protein] dehydratase: Coch_0545, Coch_1765; UDP-3-O-[3-hydroxymyristoyl] N-acetylglucosamine deacetylase / 3-hydroxyacyl-[acyl-carrier-protein] dehydratase: Coch_1756.
(12) trans-Oct-2-enoyl-[acp] <=> Octanoyl-[acp]. Octanoyl-[acp] + NAD+ <=> trans-Oct-2-enoyl-[acp] + NADH + H+ (R04958, EC 1.3.1.9). Catalysed by enoyl-[acyl-carrier protein] reductase I: Coch_1495; enoyl-[acyl-carrier protein] reductase II: Coch_0098. Alternatively: Octanoyl-[acp] + NADP+ <=> trans-Oct-2-enoyl-[acp] + NADPH + H+ (R04959, EC 1.3.1.10). Catalysed by enoyl-[acyl-carrier protein] reductase I: Coch_1495.
(13) Octanoyl-[acp] + Malonyl-[acyl-carrier protein] => 3-Oxodecanoyl-[acp]. Octanoyl-[acp] + Malonyl-[acyl-carrier protein] <=> 3-Oxodecanoyl-[acp] + CO2 + Acyl-carrier protein (R04960, EC 2.3.1.179). Catalysed by 3-oxoacyl-[acyl-carrier-protein] synthase II: Coch_1320.
(14) 3-Oxodecanoyl-[acp] <=> (3R)-3-Hydroxydecanoyl-[acyl-carrier protein]. (3R)-3-Hydroxydecanoyl-[acyl-carrier protein] + NADP+ <=> 3-Oxodecanoyl-[acp] + NADPH (R04534, EC 1.1.1.100). Catalysed by 3-oxoacyl-[acyl-carrier protein] reductase: Coch_1048.
(15) (3R)-3-Hydroxydecanoyl-[acyl-carrier protein] <=> trans-Dec-2-enoyl-[acp]. (3R)-3-Hydroxydecanoyl-[acyl-carrier protein] <=> trans-Dec-2-enoyl-[acp] + H2O (R04535, EC 4.2.1.59). Catalysed by 3-hydroxyacyl-[acyl-carrier-protein] dehydratase: Coch_0545, Coch_1765; UDP-3-O-[3-hydroxymyristoyl] N-acetylglucosamine deacetylase / 3-hydroxyacyl-[acyl-carrier-protein] dehydratase: Coch_1756.
(16) trans-Dec-2-enoyl-[acp] <=> Decanoyl-[acp]. Decanoyl-[acp] + NAD+ <=> trans-Dec-2-enoyl-[acp] + NADH + H+ (R04961, EC 1.3.1.9). Catalysed by enoyl-[acyl-carrier protein] reductase I: Coch_1495; enoyl-[acyl-carrier protein] reductase II: Coch_0098. Alternatively: Decanoyl-[acp] + NADP+ <=> trans-Dec-2-enoyl-[acp] + NADPH + H+ (R04962, EC 1.3.1.10). Catalysed by enoyl-[acyl-carrier protein] reductase I: Coch_1495.
(17) Decanoyl-[acp] + Malonyl-[acyl-carrier protein] => 3-Oxododecanoyl-[acp]. Decanoyl-[acp] + Malonyl-[acyl-carrier protein] <=> 3-Oxododecanoyl-[acp] + CO2 + Acyl-carrier protein (R04963, EC 2.3.1.179). Catalysed by 3-oxoacyl-[acyl-carrier-protein] synthase II: Coch_1320.
(18) 3-Oxododecanoyl-[acp] <=> (3R)-3-Hydroxydodecanoyl-[acyl-carrier protein]. (3R)-3-Hydroxydodecanoyl-[acyl-carrier protein] + NADP+ <=> 3-Oxododecanoyl-[acp] + NADPH + H+ (R04964, EC 1.1.1.100). Catalysed by 3-oxoacyl-[acyl-carrier protein] reductase: Coch_1048.
(19) (3R)-3-Hydroxydodecanoyl-[acyl-carrier protein] <=> trans-Dodec-2-enoyl-[acp]. (3R)-3-Hydroxydodecanoyl-[acyl-carrier protein] <=> trans-Dodec-2-enoyl-[acp] + H2O (R04965, EC 4.2.1.59). Catalysed by 3-hydroxyacyl-[acyl-carrier-protein] dehydratase: Coch_0545, Coch_1765; UDP-3-O-[3-hydroxymyristoyl] N-acetylglucosamine deacetylase / 3-hydroxyacyl-[acyl-carrier-protein] dehydratase: Coch_1756.
(20) trans-Dodec-2-enoyl-[acp] <=> Dodecanoyl-[acyl-carrier protein]. Dodecanoyl-[acyl-carrier protein] + NAD+ <=> trans-Dodec-2-enoyl-[acp] + NADH + H+ (R04724, EC 1.3.1.9). Catalysed by enoyl-[acyl-carrier protein] reductase I: Coch_1495; enoyl-[acyl-carrier protein] reductase II: Coch_0098. Alternatively: Dodecanoyl-[acyl-carrier protein] + NADP+ <=> trans-Dodec-2-enoyl-[acp] + NADPH + H+ (R04725, EC 1.3.1.10). Catalysed by enoyl-[acyl-carrier protein] reductase I: Coch_1495.
(21) Dodecanoyl-[acyl-carrier protein] + Malonyl-[acyl-carrier protein] => 3-Oxotetradecanoyl-[acp]. Dodecanoyl-[acyl-carrier protein] + Malonyl-[acyl-carrier protein] <=> 3-Oxotetradecanoyl-[acp] + CO2 + Acyl-carrier protein (R04726, EC 2.3.1.179). Catalysed by 3-oxoacyl-[acyl-carrier-protein] synthase II: Coch_1320.
(22) 3-Oxotetradecanoyl-[acp] <=> (3R)-3-Hydroxytetradecanoyl-[acyl-carrier protein]. (3R)-3-Hydroxytetradecanoyl-[acyl-carrier protein] + NADP+ <=> 3-Oxotetradecanoyl-[acp] + NADPH + H+ (R04566, EC 1.1.1.100). Catalysed by 3-oxoacyl-[acyl-carrier protein] reductase: Coch_1048.
(23) (3R)-3-Hydroxytetradecanoyl-[acyl-carrier protein] <=> trans-Tetradec-2-enoyl-[acp]. (3R)-3-Hydroxytetradecanoyl-[acyl-carrier protein] <=> trans-Tetradec-2-enoyl-[acp] + H2O (R04568, EC 4.2.1.59). Catalysed by 3-hydroxyacyl-[acyl-carrier-protein] dehydratase: Coch_0545, Coch_1765; UDP-3-O-[3-hydroxymyristoyl] N-acetylglucosamine deacetylase / 3-hydroxyacyl-[acyl-carrier-protein] dehydratase: Coch_1756.
(24) trans-Tetradec-2-enoyl-[acp] <=> Tetradecanoyl-[acp]. Tetradecanoyl-[acp] + NAD+ <=> trans-Tetradec-2-enoyl-[acp] + NADH + H+ (R04966, EC 1.3.1.9). Catalysed by enoyl-[acyl-carrier protein] reductase I: Coch_1495; enoyl-[acyl-carrier protein] reductase II: Coch_0098. Alternatively: Tetradecanoyl-[acp] + NADP+ <=> trans-Tetradec-2-enoyl-[acp] + NADPH + H+ (R04967, EC 1.3.1.10). Catalysed by enoyl-[acyl-carrier protein] reductase I: Coch_1495.
(25) Tetradecanoyl-[acp] + Malonyl-[acyl-carrier protein] => 3-Oxohexadecanoyl-[acp]. Tetradecanoyl-[acp] + Malonyl-[acyl-carrier protein] <=> 3-Oxohexadecanoyl-[acp] + CO2 + Acyl-carrier protein (R04968, EC 2.3.1.179). Catalysed by 3-oxoacyl-[acyl-carrier-protein] synthase II: Coch_1320.
(26) 3-Oxohexadecanoyl-[acp] <=> (3R)-3-Hydroxypalmitoyl-[acyl-carrier protein]. (3R)-3-Hydroxypalmitoyl-[acyl-carrier protein] + NADP+ <=> 3-Oxohexadecanoyl-[acp] + NADPH + H+ (R04543, EC 1.1.1.100). Catalysed by 3-oxoacyl-[acyl-carrier protein] reductase: Coch_1048.
(27) (3R)-3-Hydroxypalmitoyl-[acyl-carrier protein] <=> trans-Hexadec-2-enoyl-[acp]. (3R)-3-Hydroxypalmitoyl-[acyl-carrier protein] <=> trans-Hexadec-2-enoyl-[acp] + H2O (R04544, EC 4.2.1.59). Catalysed by 3-hydroxyacyl-[acyl-carrier-protein] dehydratase: Coch_0545, Coch_1765; UDP-3-O-[3-hydroxymyristoyl] N-acetylglucosamine deacetylase / 3-hydroxyacyl-[acyl-carrier-protein] dehydratase: Coch_1756.
(28) trans-Hexadec-2-enoyl-[acp] <=> Hexadecanoyl-[acp]. Hexadecanoyl-[acp] + NAD+ <=> trans-Hexadec-2-enoyl-[acp] + NADH + H+ (R04969, EC 1.3.1.9). Catalysed by enoyl-[acyl-carrier protein] reductase I: Coch_1495; enoyl-[acyl-carrier protein] reductase II: Coch_0098. Alternatively: Hexadecanoyl-[acp] + NADP+ <=> trans-Hexadec-2-enoyl-[acp] + NADPH + H+ (R04970, EC 1.3.1.10). Catalysed by enoyl-[acyl-carrier protein] reductase I: Coch_1495.

Fatty acid biosynthesis, initiation (module M00082, complete in this genome)
(1) Acetyl-CoA <=> Malonyl-CoA. ATP + Acetyl-CoA + HCO3- <=> ADP + Orthophosphate + Malonyl-CoA (R00742, EC 6.4.1.2). Catalysed by acetyl-CoA carboxylase, biotin carboxylase subunit: Coch_0029; acetyl-CoA carboxylase carboxyl transferase subunit alpha: Coch_0192; acetyl-CoA carboxylase carboxyl transferase subunit beta: Coch_0494; acetyl-CoA carboxylase biotin carboxyl carrier protein: Coch_0030.
(2) Malonyl-CoA => Malonyl-[acyl-carrier protein]. Malonyl-CoA + Acyl-carrier protein <=> CoA + Malonyl-[acyl-carrier protein] (R01626, EC 2.3.1.39). Catalysed by [acyl-carrier-protein] S-malonyltransferase: Coch_1499.
(3) From the substrate of step 1: Acetyl-CoA => Acetyl-[acyl-carrier protein]. Reaction R01624.
(4) Acetyl-[acyl-carrier protein] + Malonyl-[acyl-carrier protein] => Acetoacetyl-[acp]. Reaction R04355 (Coch_1320), as in step 1 of module M00083.
- Alternative to steps 3-4: Acetyl-CoA + Malonyl-[acyl-carrier protein] => Acetoacetyl-[acp]. Acetyl-CoA + Malonyl-[acyl-carrier protein] <=> Acetoacetyl-[acp] + CoA + CO2 (R10707, EC 2.3.1.180). Catalysed by 3-oxoacyl-[acyl-carrier-protein] synthase III: Coch_0031.

Further reactions
- Acyl-[acyl-carrier protein] + Malonyl-[acyl-carrier protein] => 3-Oxoacyl-[acyl-carrier protein]. Acyl-[acyl-carrier protein] + Malonyl-[acyl-carrier protein] <=> 3-Oxoacyl-[acyl-carrier protein] + CO2 + Acyl-carrier protein (R02768, EC 2.3.1.179). Catalysed by 3-oxoacyl-[acyl-carrier-protein] synthase II: Coch_1320.
- 3-Oxoacyl-[acyl-carrier protein] <=> (3R)-3-Hydroxyacyl-[acyl-carrier protein]. (3R)-3-Hydroxyacyl-[acyl-carrier protein] + NADP+ <=> 3-Oxoacyl-[acyl-carrier protein] + NADPH + H+ (R02767, EC 1.1.1.100). Catalysed by 3-oxoacyl-[acyl-carrier protein] reductase: Coch_1048.
- (3R)-3-Hydroxyacyl-[acyl-carrier protein] <=> trans-2,3-Dehydroacyl-[acyl-carrier protein]. (3R)-3-Hydroxyacyl-[acyl-carrier protein] <=> trans-2,3-Dehydroacyl-[acyl-carrier protein] + H2O (R10208, EC 4.2.1.59). Catalysed by 3-hydroxyacyl-[acyl-carrier-protein] dehydratase: Coch_0545, Coch_1765; UDP-3-O-[3-hydroxymyristoyl] N-acetylglucosamine deacetylase / 3-hydroxyacyl-[acyl-carrier-protein] dehydratase: Coch_1756.
- trans-2,3-Dehydroacyl-[acyl-carrier protein] <=> Acyl-[acyl-carrier protein]. Acyl-[acyl-carrier protein] + NAD+ <=> trans-2,3-Dehydroacyl-[acyl-carrier protein] + NADH + H+ (R01403, EC 1.3.1.9). Catalysed by enoyl-[acyl-carrier protein] reductase I: Coch_1495; enoyl-[acyl-carrier protein] reductase II: Coch_0098.
- trans-2,3-Dehydroacyl-[acyl-carrier protein] <=> Acyl-[acyl-carrier protein]. Acyl-[acyl-carrier protein] + NADP+ <=> trans-2,3-Dehydroacyl-[acyl-carrier protein] + NADPH + H+ (R01404, EC 1.3.1.10). Catalysed by enoyl-[acyl-carrier protein] reductase I: Coch_1495.
- Hexadecanoyl-[acp] + Malonyl-[acyl-carrier protein] => 3-Oxostearoyl-[acp]. Hexadecanoyl-[acp] + Malonyl-[acyl-carrier protein] <=> 3-Oxostearoyl-[acp] + Acyl-carrier protein + CO2 (R07762, EC 2.3.1.179). Catalysed by 3-oxoacyl-[acyl-carrier-protein] synthase II: Coch_1320.
- 3-Oxostearoyl-[acp] <=> (3R)-3-Hydroxyoctadecanoyl-[acyl-carrier protein]. 3-Oxostearoyl-[acp] + NADPH + H+ <=> (3R)-3-Hydroxyoctadecanoyl-[acyl-carrier protein] + NADP+ (R07763, EC 1.1.1.100). Catalysed by 3-oxoacyl-[acyl-carrier protein] reductase: Coch_1048.
- (3R)-3-Hydroxyoctadecanoyl-[acyl-carrier protein] <=> (2E)-Octadecenoyl-[acp]. (3R)-3-Hydroxyoctadecanoyl-[acyl-carrier protein] <=> (2E)-Octadecenoyl-[acp] + H2O (R07764, EC 2.3.1.-, 4.2.1.-). Catalysed by 3-hydroxyacyl-[acyl-carrier-protein] dehydratase: Coch_0545, Coch_1765.
- (2E)-Octadecenoyl-[acp] <=> Octadecanoyl-[acyl-carrier protein]. (2E)-Octadecenoyl-[acp] + NADH + H+ <=> Octadecanoyl-[acyl-carrier protein] + NAD+ (R07765, EC 1.3.1.9). Catalysed by enoyl-[acyl-carrier protein] reductase I: Coch_1495; enoyl-[acyl-carrier protein] reductase II: Coch_0098.

Modules complete in this genome
- Fatty acid biosynthesis, initiation (M00082)
- Fatty acid biosynthesis, elongation (M00083)
